# RNA biosynthesis > transcriptional regulation > Homeobox  transcription factor superfamily > transcription factor (HD-ZIP I/II)

Organism: Coffea canephora
Source: MapMan bin assignment (PLAZA 5.0)

Genes assigned to this bin (23):
- Cc11_g13540
- Cc06_g12870
- Cc08_g16780
- Cc02_g01010
- Cc02_g14000
- Cc07_g14600
- Cc06_g20620
- Cc07_g07540
- Cc04_g11990
- Cc02_g27050
- Cc10_g06690
- Cc07_g09150
- Cc10_g07840
- Cc06_g15740
- Cc08_g12040
- Cc11_g13310
- Cc06_g12880
- Cc07_g03210
- Cc02_g24900
- Cc07_g02340
- Cc06_g04990
- Cc11_g08670
- Cc04_g15600

Identifier: 15.5.3.1
Parent bin: RNA biosynthesis > transcriptional regulation > Homeobox  transcription factor superfamily
